Pathway: RNA degradation - Winslowiella toletana
KEGG pathway eto03018
Organism: Winslowiella toletana (Prokaryotes > Bacteria > Enterobacteria > Winslowiella)
The steps and any description are KEGG's general ones. This genome's genes are matched to them by orthology.
Class: Genetic Information Processing > Folding, sorting and degradation

The correct processing, quality control and turnover of cellular RNA molecules are critical to many aspects in the expression of genetic information. In eukaryotes, two major pathways of mRNA decay exist and both pathways are initiated by poly(A) shortening of the mRNA. In the 5' to 3' pathway, this is followed by decapping which then permits the 5' to 3' exonucleolytic degradation of transcripts. In the 3' to 5' pathway, the exosome, a large multisubunit complex, plays a key role. The exosome exists in archaeal cells, too. In bacteria, endoribonuclease E, a key enzyme involved in RNA decay and processing, organizes a protein complex called degradosome. RNase E or R interacts with the phosphate-dependent exoribonuclease polynucleotide phosphorylase, DEAD-box helicases, and additional factors in the RNA-degrading complex.

Genes:
rppH (RIN69_18070): RNA pyrophosphohydrolase [K08311; EC 3.6.1.-]
rne (RIN69_09395): ribonuclease E [K08300; EC 3.1.26.12]
rhlB (RIN69_21425): ATP-dependent RNA helicase RhlB [K03732; EC 5.6.2.7]
eno (RIN69_17825): phosphopyruvate hydratase [K01689; EC 4.2.1.11]
pnp (RIN69_02630): polyribonucleotide nucleotidyltransferase [K00962; EC 2.7.7.8]
rhlE (RIN69_07660): ATP-dependent RNA helicase RhlE [K11927; EC 5.6.2.7]
rnr (RIN69_20015): ribonuclease R [K12573; EC 3.1.13.1]
RIN69_02640: DEAD/DEAH family ATP-dependent RNA helicase [K05592; EC 5.6.2.7]
recQ (RIN69_21250): ATP-dependent DNA helicase RecQ [K03654; EC 5.6.2.4]
rho (RIN69_21415): transcription termination factor Rho [K03628]
RIN69_04740: 6-phosphofructokinase [K00850; EC 2.7.1.11]
pfkA (RIN69_21715): 6-phosphofructokinase [K00850; EC 2.7.1.11]
dnaK (RIN69_03575): molecular chaperone DnaK [K04043]
groL (RIN69_20165): chaperonin GroEL [K04077; EC 5.6.1.7]
hfq (RIN69_20050): RNA chaperone Hfq [K03666]
ppk1 (RIN69_16585): polyphosphate kinase 1 [K00937; EC 2.7.4.1]
pcnB (RIN69_04435): polynucleotide adenylyltransferase PcnB [K00970; EC 2.7.7.19]
